AGORA2 Paenisporosarcina sp TG 14: Glycine, serine, alanine, and threonine metabolism
Organism: Paenisporosarcina sp TG 14
18 reactions and 27 genes.
Reactions are grouped by the subsystem they have in other AGORA2 strains.

reaction | equation | compartment | EC | gene rule | PMID
aspartate kinase, irreversible | L-aspartate + ATP → 4-Phospho-L-aspartate + ADP | cytoplasm | - | C406_RS0104110 or C406_RS0105680 or C406_RS0106830 | -
aspartate-semialdehyde dehydrogenase | L-Aspartate 4-semialdehyde + NADP+ + phosphate ⇌ 4-Phospho-L-aspartate + H+ + NADPH | cytoplasm | 1.2.1.11 | C406_RS0112015 | -
homoserine dehydrogenase (NADH) | L-homoserine + NAD+ ⇌ L-Aspartate 4-semialdehyde + H+ + NADH | cytoplasm | 1.1.1.3 | C406_RS0104920 or C406_RS0110495 or C406_RS0105685 | -
homoserine dehydrogenase (NADPH) | L-homoserine + NADP+ ⇌ L-Aspartate 4-semialdehyde + H+ + NADPH | cytoplasm | 1.1.1.3 | C406_RS0105685 or C406_RS0110495 or C406_RS0104920 | -
homoserine kinase | ATP + L-homoserine → ADP + H+ + O-phosphonato-L-homoserine(2-) | cytoplasm | 2.7.1.39 | C406_RS0105695 | -
Threonine Synthase | H2O + O-phosphonato-L-homoserine(2-) → phosphate + L-threonine | cytoplasm | 4.2.3.1 | C406_RS0105690 | -
Threonine Aldolase | L-threonine ⇌ Acetaldehyde + Glycine | cytoplasm | 4.1.2.5 | C406_RS0114195 | -
glycine-cleavage complex | Glycine + H+ + Lipoylprotein → S-Aminomethyldihydrolipoylprotein + CO2 | cytoplasm | 1.4.4.2 | C406_RS0108010 or C406_RS0108015 | -
glycine cleavage complex | S-Aminomethyldihydrolipoylprotein + 5,6,7,8-Tetrahydrofolate → Dihydrolipolprotein + 5,10-Methylenetetrahydrofolate + Ammonium | cytoplasm | 2.1.2.10 | C406_RS0103165 and C406_RS0108020 | -
glycine-cleavage complex | Dihydrolipolprotein + NAD+ → H+ + Lipoylprotein + NADH | cytoplasm | 1.8.1.4 | (C406_RS0103165 and unknown gene) or (C406_RS0103165 and C406_RS0108010 and C406_RS0108015) | -
glycine C-acetyltransferase | Acetyl-CoA + Glycine ⇌ L-2-amino-3-oxobutanoic acid + CoA | cytoplasm | 2.3.1.29 | C406_RS0116590 | -
L-threonine dehydrogenase | NAD+ + L-threonine → L-2-amino-3-oxobutanoic acid + H+ + NADH | cytoplasm | 1.1.1.103 | C406_RS0116575 | -
L-Threonine Deaminase | L-threonine → 2-Oxobutanoate + Ammonium | cytoplasm | 4.3.1.19 | C406_RS0110535 or C406_RS0110400 | -
3-Phospho-D-glycerateNAD+ 2-oxidoreductase | 3-Phospho-D-glycerate + NAD+ ⇌ 3-phosphonatooxypyruvate(3-) + H+ + NADH | cytoplasm | 1.1.1.95 | C406_RS0118950 or C406_RS0118625 or C406_RS0101590 or C406_RS0101825 or C406_RS20190 | -
Phosphoserine Phosphatase (L-Serine) | H2O + O-Phospho-L-serine → phosphate + L-serine | cytoplasm | 3.1.3.3 | C406_RS0106605 | -
glycine hydroxymethyltransferase | L-serine + 5,6,7,8-Tetrahydrofolate → Glycine + H2O + 5,10-Methylenetetrahydrofolate | cytoplasm | - | C406_RS0117630 | -
serine-pyruvate aminotransferase | Pyruvate + L-serine ⇌ L-alanine + 3-hydroxypyruvate | cytoplasm | 2.6.1.51 | unknown gene and C406_RS0111325 | -
d_Serine deaminase | D-serine → Ammonium + Pyruvate | cytoplasm | 4.3.1.18 | C406_RS0111095 | -

Genes: C406_RS0112015, C406_RS0104110, C406_RS0105680, C406_RS0106830, C406_RS0108010, C406_RS0108015, C406_RS0103165, C406_RS0108020, C406_RS0117630, C406_RS0116590, C406_RS0104920, C406_RS0110495, C406_RS0105685, C406_RS0105695, C406_RS0118950, C406_RS0118625, C406_RS0101590, C406_RS0101825, C406_RS20190, C406_RS0106605, C406_RS0111095, C406_RS0111325, C406_RS0114195, C406_RS0116575, C406_RS0110535, C406_RS0110400, C406_RS0105690